Protein modification > glycosylation > N-linked glycosylation > dolichol-phosphate biosynthesis > dolichol kinase (DOK)
Calamus simplicifolius, MapMan bin assignment (PLAZA 5.0)

Identifier: 18.1.1.1.4
Parent bin: Protein modification > glycosylation > N-linked glycosylation > dolichol-phosphate biosynthesis

Genes assigned to this bin (1):
- CALSI_Maker00041369
